Organism: Spirodela polyrhiza
Source: PlantRegMap
Method: promoter scan with the factor's binding motif, no further support

Genes with the motif in their promoter (857):
Spipo0G0026600, Spipo6G0061500, Spipo8G0043300, Spipo2G0112000, Spipo2G0113400, Spipo16G0047900, Spipo0G0087800, Spipo1G0113700, Spipo16G0025900, Spipo18G0016400, Spipo29G0003400, Spipo7G0066600, Spipo9G0046100, Spipo19G0036800, Spipo24G0029900, Spipo21G0018500, Spipo13G0019300, Spipo1G0049600, Spipo15G0016200, Spipo3G0072100, Spipo4G0101100, Spipo25G0001600, Spipo2G0033800, Spipo11G0046700, Spipo2G0071900,
Spipo9G0016800, Spipo5G0016900, Spipo3G0099000, Spipo23G0008600, Spipo5G0009600, Spipo26G0000400, Spipo0G0113800, Spipo19G0033900, Spipo9G0001500, Spipo0G0153300, Spipo1G0016700, Spipo16G0034500, Spipo22G0016300, Spipo1G0119200, Spipo3G0032900, Spipo0G0041500, Spipo17G0000600, Spipo15G0024000, Spipo21G0013800, Spipo29G0021600, Spipo12G0016100, Spipo9G0005400, Spipo11G0064500, Spipo10G0008300, Spipo12G0055900,
Spipo1G0109000, Spipo4G0059200, Spipo6G0061800, Spipo4G0018000, Spipo12G0020500, Spipo22G0002700, Spipo5G0038000, Spipo0G0108000, Spipo5G0074700, Spipo8G0005600, Spipo25G0017700, Spipo32G0006800, Spipo21G0001500, Spipo6G0049900, Spipo22G0043100, Spipo28G0001700, Spipo12G0046700, Spipo20G0019200, Spipo12G0000800, Spipo24G0009800, Spipo2G0010200, Spipo6G0003100, Spipo2G0121200, Spipo17G0028700, Spipo13G0055800,
Spipo0G0100000, Spipo8G0051200, Spipo5G0017000, Spipo2G0024900, Spipo5G0049000, Spipo0G0081200, Spipo3G0008400, Spipo9G0035400, Spipo14G0031200, Spipo12G0031900, Spipo12G0009300, Spipo3G0039100, Spipo2G0010500, Spipo30G0001300, Spipo21G0043600, Spipo0G0045000, Spipo28G0021500, Spipo9G0058800, Spipo8G0011200, Spipo17G0022500, Spipo6G0012200, Spipo7G0047300, Spipo27G0004500, Spipo21G0032500, Spipo21G0013100,
Spipo0G0041600, Spipo9G0057200, Spipo2G0056500, Spipo3G0013500, Spipo0G0079300, Spipo4G0041400, Spipo29G0011600, Spipo13G0009100, Spipo16G0039000, Spipo0G0092500, Spipo2G0103800, Spipo0G0004300, Spipo15G0042600, Spipo28G0026400, Spipo2G0033600, Spipo14G0050900, Spipo26G0029900, Spipo14G0029100, Spipo11G0024100, Spipo14G0005000, Spipo26G0002400, Spipo11G0050400, Spipo4G0035000, Spipo3G0107000, Spipo8G0005000,
Spipo29G0024900, Spipo19G0037500, Spipo22G0012000, Spipo25G0013200, Spipo12G0061800, Spipo10G0034500, Spipo22G0011900, Spipo29G0002200, Spipo8G0016600, Spipo16G0023800, Spipo4G0005300, Spipo23G0010600, Spipo13G0003600, Spipo5G0061700, Spipo3G0109100, Spipo7G0025100, Spipo6G0050900, Spipo5G0045600, Spipo18G0017300, Spipo17G0047200, Spipo4G0047300, Spipo2G0122800, Spipo4G0046400, Spipo13G0057100, Spipo27G0003600,
Spipo2G0069300, Spipo12G0002500, Spipo22G0040000, Spipo20G0018700, Spipo12G0036300, Spipo10G0001800, Spipo17G0019900, Spipo19G0038300, Spipo0G0076300, Spipo1G0072100, Spipo8G0029400, Spipo1G0094000, Spipo10G0011000, Spipo27G0010800, Spipo6G0013500, Spipo2G0076200, Spipo0G0088000, Spipo17G0013800, Spipo17G0016900, Spipo24G0024500, Spipo24G0008800, Spipo2G0041800, Spipo1G0103100, Spipo19G0031600, Spipo12G0039000,
Spipo2G0107900, Spipo17G0043100, Spipo12G0057400, Spipo14G0051400, Spipo2G0008500, Spipo14G0041200, Spipo3G0085700, Spipo16G0046600, Spipo7G0046100, Spipo1G0037600, Spipo8G0019400, Spipo4G0078400, Spipo26G0012400, Spipo0G0060600, Spipo6G0008000, Spipo18G0029800, Spipo12G0020900, Spipo0G0054300, Spipo5G0012900, Spipo1G0054000, Spipo5G0054700, Spipo15G0020800, Spipo3G0109300, Spipo11G0053700, Spipo16G0013700,
Spipo0G0168200, Spipo3G0069800, Spipo1G0011300, Spipo4G0033800, Spipo28G0002400, Spipo13G0013800, Spipo15G0026800, Spipo6G0018500, Spipo3G0015000, Spipo7G0035100, Spipo4G0025200, Spipo3G0049800, Spipo1G0107200, Spipo3G0062100, Spipo16G0044700, Spipo2G0039800, Spipo2G0083500, Spipo6G0067200, Spipo13G0012000, Spipo6G0015800, Spipo13G0040200, Spipo12G0032400, Spipo26G0002700, Spipo20G0003300, Spipo7G0066000,
Spipo2G0098000, Spipo2G0012500, Spipo17G0029300, Spipo5G0060500, Spipo11G0015000, Spipo8G0044900, Spipo28G0005800, Spipo0G0007700, Spipo4G0030500, Spipo1G0114100, Spipo15G0010800, Spipo11G0023800, Spipo21G0010500, Spipo27G0000200, Spipo8G0062300, Spipo32G0006600, Spipo13G0051800, Spipo26G0011100, Spipo14G0021000, Spipo2G0058600, Spipo3G0054500, Spipo9G0027400, Spipo19G0012300, Spipo4G0034400, Spipo3G0024800,
Spipo0G0185500, Spipo11G0014500, Spipo0G0010900, Spipo3G0088000, Spipo13G0008600, Spipo16G0041400, Spipo13G0021800, Spipo26G0009900, Spipo19G0036000, Spipo18G0036700, Spipo28G0002200, Spipo12G0022400, Spipo30G0002200, Spipo1G0035700, Spipo0G0148000, Spipo7G0028300, Spipo21G0015700, Spipo13G0002000, Spipo21G0030400, Spipo13G0056000, Spipo17G0041900, Spipo12G0064900, Spipo0G0014700, Spipo13G0027900, Spipo6G0026300,
Spipo3G0024300, Spipo31G0003800, Spipo3G0042500, Spipo16G0030600, Spipo24G0028700, Spipo5G0021000, Spipo22G0010100, Spipo4G0008400, Spipo14G0043700, Spipo17G0045600, Spipo0G0076200, Spipo23G0002200, Spipo6G0045100, Spipo4G0087900, Spipo20G0007900, Spipo4G0063900, Spipo3G0061800, Spipo22G0041000, Spipo12G0050100, Spipo2G0011500, Spipo14G0049800, Spipo3G0032200, Spipo5G0002400, Spipo7G0035500, Spipo28G0002300,
Spipo27G0009000, Spipo1G0031800, Spipo2G0102900, Spipo26G0006300, Spipo19G0012700, Spipo6G0003500, Spipo8G0020800, Spipo9G0031800, Spipo11G0010500, Spipo8G0053900, Spipo20G0015300, Spipo2G0023300, Spipo12G0063500, Spipo3G0055400, Spipo1G0038500, Spipo1G0116500, Spipo7G0020100, Spipo7G0023900, Spipo22G0020200, Spipo17G0017900, Spipo17G0020400, Spipo28G0027100, Spipo0G0022200, Spipo4G0012100, Spipo30G0006300,
Spipo13G0004300, Spipo2G0061900, Spipo22G0036200, Spipo3G0060200, Spipo7G0042700, Spipo2G0065500, Spipo14G0004800, Spipo20G0022300, Spipo7G0032000, Spipo0G0163600, Spipo14G0043600, Spipo11G0033500, Spipo30G0006600, Spipo15G0020000, Spipo3G0012000, Spipo3G0074800, Spipo20G0001500, Spipo6G0032500, Spipo16G0050600, Spipo17G0007800, Spipo3G0104100, Spipo20G0036300, Spipo3G0017000, Spipo1G0048600, Spipo2G0024200,
Spipo0G0119100, Spipo9G0058000, Spipo4G0083900, Spipo2G0092300, Spipo2G0027400, Spipo1G0111000, Spipo0G0141800, Spipo8G0025000, Spipo17G0044900, Spipo29G0009700, Spipo1G0108000, Spipo27G0005600, Spipo14G0015000, Spipo6G0051900, Spipo22G0007800, Spipo2G0117500, Spipo2G0048900, Spipo4G0094400, Spipo4G0009800, Spipo22G0039100, Spipo2G0051700, Spipo27G0006100, Spipo1G0101500, Spipo7G0007900, Spipo25G0011700,
Spipo2G0017500, Spipo19G0027800, Spipo8G0054400, Spipo12G0025400, Spipo4G0049100, Spipo22G0021200, Spipo11G0031300, Spipo0G0125000, Spipo11G0027100, Spipo17G0037900, Spipo18G0019100, Spipo8G0063200, Spipo9G0027000, Spipo3G0016700, Spipo2G0065400, Spipo19G0014900, Spipo19G0027300, Spipo5G0026400, Spipo19G0006200, Spipo12G0039100, Spipo2G0052000, Spipo22G0044100, Spipo32G0011800, Spipo1G0123100, Spipo15G0014000,
Spipo30G0003900, Spipo0G0104900, Spipo6G0014700, Spipo2G0033700, Spipo0G0068800, Spipo3G0056300, Spipo7G0049900, Spipo11G0053200, Spipo3G0051800, Spipo1G0069600, Spipo28G0018800, Spipo14G0034100, Spipo6G0013400, Spipo6G0040600, Spipo17G0043200, Spipo13G0013700, Spipo21G0024800, Spipo19G0011600, Spipo5G0018700, Spipo14G0058700, Spipo11G0041800, Spipo10G0045700, Spipo30G0016000, Spipo28G0002900, Spipo22G0026200,
Spipo22G0026500, Spipo2G0095200, Spipo0G0173500, Spipo9G0051700, Spipo0G0148400, Spipo15G0007200, Spipo28G0010300, Spipo24G0004700, Spipo4G0017500, Spipo11G0022300, Spipo16G0055300, Spipo30G0003400, Spipo9G0009700, Spipo6G0039800, Spipo22G0044000, Spipo24G0019500, Spipo10G0053000, Spipo28G0007800, Spipo24G0016600, Spipo19G0005800, Spipo16G0007100, Spipo3G0106300, Spipo1G0084300, Spipo9G0030400, Spipo10G0025200,
Spipo1G0083500, Spipo1G0056600, Spipo4G0075300, Spipo2G0068200, Spipo1G0115300, Spipo25G0002600, Spipo24G0010500, Spipo0G0114000, Spipo6G0055900, Spipo2G0022700, Spipo5G0032800, Spipo4G0027600, Spipo7G0051500, Spipo22G0022800, Spipo0G0023700, Spipo26G0008600, Spipo10G0036700, Spipo0G0054700, Spipo18G0009100, Spipo2G0111000, Spipo18G0008600, Spipo14G0052300, Spipo4G0106200, Spipo6G0004800, Spipo13G0002500,
Spipo18G0024500, Spipo20G0011100, Spipo15G0002800, Spipo27G0018300, Spipo23G0024100, Spipo1G0105300, Spipo23G0023900, Spipo19G0017600, Spipo28G0008300, Spipo23G0020000, Spipo6G0056400, Spipo26G0025900, Spipo19G0000600, Spipo22G0022100, Spipo3G0002100, Spipo2G0021800, Spipo10G0013200, Spipo0G0051300, Spipo12G0063700, Spipo12G0024200, Spipo14G0018000, Spipo8G0010400, Spipo29G0014300, Spipo4G0023200, Spipo0G0042100,
Spipo0G0152300, Spipo28G0024900, Spipo14G0018900, Spipo9G0000800, Spipo0G0068500, Spipo11G0041600, Spipo23G0002400, Spipo24G0027300, Spipo0G0113700, Spipo12G0013500, Spipo4G0110300, Spipo2G0095100, Spipo19G0029700, Spipo9G0039900, Spipo15G0005500, Spipo4G0076200, Spipo11G0000800, Spipo25G0010200, Spipo16G0006300, Spipo20G0035000, Spipo25G0003000, Spipo11G0016900, Spipo24G0027800, Spipo9G0026500, Spipo7G0013900,
Spipo3G0085900, Spipo8G0041700, Spipo26G0008300, Spipo0G0088900, Spipo17G0049900, Spipo5G0071700, Spipo17G0034600, Spipo12G0054400, Spipo1G0090300, Spipo1G0079300, Spipo16G0018200, Spipo2G0056400, Spipo11G0043100, Spipo1G0108500, Spipo4G0006800, Spipo2G0046700, Spipo32G0007000, Spipo25G0016000, Spipo17G0048200, Spipo24G0019900, Spipo27G0009300, Spipo15G0016700, Spipo11G0031400, Spipo21G0024500, Spipo21G0023000,
Spipo11G0001900, Spipo0G0093200, Spipo3G0011600, Spipo20G0029500, Spipo9G0042500, Spipo2G0071000, Spipo13G0050200, Spipo24G0017200, Spipo4G0101500, Spipo29G0010300, Spipo9G0060600, Spipo3G0014500, Spipo1G0001800, Spipo7G0004900, Spipo4G0078500, Spipo0G0027400, Spipo23G0024700, Spipo20G0013000, Spipo5G0017800, Spipo19G0000700, Spipo22G0012600, Spipo14G0040300, Spipo15G0005200, Spipo11G0019400, Spipo11G0058900,
Spipo27G0012700, Spipo11G0056000, Spipo3G0104700, Spipo0G0027800, Spipo1G0006700, Spipo9G0058100, Spipo4G0080000, Spipo2G0002500, Spipo13G0045000, Spipo21G0012700, Spipo13G0054400, Spipo4G0105500, Spipo5G0018800, Spipo12G0013100, Spipo1G0000100, Spipo4G0087300, Spipo3G0082700, Spipo4G0078200, Spipo24G0017300, Spipo13G0002600, Spipo8G0060400, Spipo4G0017700, Spipo10G0027600, Spipo29G0007500, Spipo22G0012700,
Spipo4G0040700, Spipo5G0012800, Spipo4G0013400, Spipo23G0038600, Spipo3G0008500, Spipo9G0052100, Spipo6G0035900, Spipo8G0038600, Spipo0G0138700, Spipo16G0052400, Spipo31G0013000, Spipo14G0000700, Spipo4G0013100, Spipo17G0048800, Spipo24G0004200, Spipo13G0013500, Spipo13G0008200, Spipo11G0005300, Spipo10G0047800, Spipo15G0040400, Spipo21G0023900, Spipo3G0090600, Spipo5G0003800, Spipo3G0001500, Spipo24G0024000,
Spipo0G0056200, Spipo22G0042400, Spipo17G0036100, Spipo11G0063400, Spipo16G0024800, Spipo25G0003100, Spipo6G0009600, Spipo1G0067400, Spipo3G0093500, Spipo6G0021900, Spipo9G0030800, Spipo4G0005500, Spipo16G0010700, Spipo9G0007900, Spipo22G0013500, Spipo11G0007600, Spipo0G0079200, Spipo5G0055900, Spipo17G0025300, Spipo5G0031200, Spipo5G0037000, Spipo1G0006600, Spipo9G0048600, Spipo3G0051100, Spipo9G0012000,
Spipo0G0137800, Spipo0G0169000, Spipo27G0017000, Spipo19G0017300, Spipo29G0017800, Spipo20G0011200, Spipo19G0024400, Spipo0G0087200, Spipo4G0011400, Spipo8G0071000, Spipo3G0091600, Spipo0G0055700, Spipo7G0026100, Spipo12G0025700, Spipo22G0014700, Spipo0G0159900, Spipo4G0004700, Spipo7G0066400, Spipo9G0041000, Spipo17G0050000, Spipo25G0016400, Spipo22G0013900, Spipo2G0018400, Spipo11G0012600, Spipo8G0008200,
Spipo21G0006500, Spipo21G0013000, Spipo2G0021900, Spipo0G0106100, Spipo30G0005500, Spipo24G0022100, Spipo1G0032500, Spipo10G0028200, Spipo30G0004200, Spipo1G0041300, Spipo31G0010500, Spipo0G0139000, Spipo6G0064800, Spipo23G0032600, Spipo27G0004400, Spipo18G0033500, Spipo6G0063900, Spipo3G0065700, Spipo5G0071600, Spipo9G0063900, Spipo27G0014700, Spipo13G0017000, Spipo31G0001100, Spipo0G0080800, Spipo17G0005000,
Spipo3G0039300, Spipo3G0045200, Spipo12G0033900, Spipo1G0057400, Spipo0G0002800, Spipo1G0121800, Spipo24G0011000, Spipo7G0033500, Spipo1G0020600, Spipo15G0040300, Spipo11G0044500, Spipo8G0031300, Spipo16G0027600, Spipo12G0042000, Spipo18G0016200, Spipo7G0064100, Spipo15G0004800, Spipo19G0014000, Spipo22G0008600, Spipo23G0015000, Spipo7G0011400, Spipo22G0041600, Spipo1G0111300, Spipo15G0026400, Spipo5G0031400,
Spipo5G0008800, Spipo0G0161400, Spipo22G0024600, Spipo3G0035600, Spipo3G0033800, Spipo29G0010100, Spipo7G0048600, Spipo13G0036500, Spipo23G0032000, Spipo10G0041700, Spipo9G0063700, Spipo1G0018500, Spipo8G0027000, Spipo12G0030700, Spipo9G0013200, Spipo30G0008900, Spipo17G0030600, Spipo21G0004800, Spipo28G0022500, Spipo7G0056300, Spipo1G0125800, Spipo2G0006800, Spipo5G0057000, Spipo26G0003200, Spipo2G0013800,
Spipo1G0027000, Spipo2G0055200, Spipo5G0032000, Spipo0G0068700, Spipo14G0058900, Spipo4G0103900, Spipo0G0156800, Spipo22G0022900, Spipo11G0038200, Spipo8G0055700, Spipo0G0053300, Spipo12G0023900, Spipo5G0017100, Spipo1G0079600, Spipo18G0028100, Spipo26G0008900, Spipo6G0059300, Spipo9G0043200, Spipo4G0060600, Spipo23G0025400, Spipo28G0025400, Spipo1G0103000, Spipo3G0105900, Spipo2G0032800, Spipo11G0042200,
Spipo5G0022000, Spipo1G0018400, Spipo3G0040800, Spipo15G0009600, Spipo2G0010300, Spipo3G0091800, Spipo25G0014300, Spipo4G0011100, Spipo12G0020000, Spipo15G0003500, Spipo8G0050200, Spipo6G0045200, Spipo17G0029100, Spipo0G0099800, Spipo11G0020200, Spipo18G0030400, Spipo4G0052200, Spipo10G0045800, Spipo29G0010600, Spipo2G0023100, Spipo26G0029600, Spipo3G0015900, Spipo3G0107300, Spipo1G0092900, Spipo8G0038200,
Spipo11G0015200, Spipo0G0130700, Spipo6G0038500, Spipo12G0063600, Spipo1G0104700, Spipo9G0059800, Spipo1G0068000, Spipo8G0006600, Spipo6G0038800, Spipo9G0012900, Spipo9G0040900, Spipo19G0016000, Spipo21G0034600, Spipo2G0077100, Spipo18G0025300, Spipo22G0006200, Spipo12G0022000, Spipo5G0034400, Spipo14G0026200, Spipo13G0016500, Spipo27G0021900, Spipo19G0005000, Spipo15G0026600, Spipo17G0036000, Spipo15G0047700,
Spipo5G0060400, Spipo4G0006500, Spipo29G0021400, Spipo15G0045700, Spipo3G0092100, Spipo4G0100200, Spipo4G0106600, Spipo0G0187200, Spipo23G0019000, Spipo13G0033300, Spipo18G0012500, Spipo13G0035600, Spipo4G0027100, Spipo10G0054400, Spipo6G0043700, Spipo16G0042700, Spipo17G0041000, Spipo2G0115100, Spipo27G0006000, Spipo14G0042200, Spipo2G0111500, Spipo15G0012100, Spipo10G0056000, Spipo12G0046800, Spipo11G0059400,
Spipo10G0017700, Spipo3G0096100, Spipo14G0015200, Spipo23G0039300, Spipo7G0054200, Spipo0G0177400, Spipo4G0084100

Regulon: Spipo24G0004400 targets
